# Teichoic acid biosynthesis - Polycladomyces abyssicola
KEGG pathway pabs00552
Organism: Polycladomyces abyssicola (Prokaryotes > Bacteria > Bacilli > Polycladomyces)
The steps and any description are KEGG's general ones. This genome's genes are matched to them by orthology.
Class: Metabolism > Glycan biosynthesis and metabolism

## Reactions
* di-trans,poly-cis-Undecaprenyl diphosphate => di-trans,poly-cis-Undecaprenyl phosphate. di-trans,poly-cis-Undecaprenyl diphosphate + H2O <=> di-trans,poly-cis-Undecaprenyl phosphate + Orthophosphate (R05627, EC 3.6.1.27). Catalysed by undecaprenyl-diphosphatase: uppP2 (JIR001_25010), uppP3 (JIR001_05380); undecaprenyl-diphosphatase: pgpB (JIR001_20950), bcrC (JIR001_26060).
* UDP-D-glucose + 1,2-Diacyl-sn-glycerol => beta-Glc-DAG. UDP-D-glucose + 1,2-Diacyl-sn-glycerol <=> UDP + beta-Glc-DAG (R12898, EC 2.4.1.315). Catalysed by processive 1,2-diacylglycerol beta-glucosyltransferase: JIR001_21220, JIR001_25830, JIR001_27580.
* UDP-D-glucose + beta-Glc-DAG => Glc2-DAG. UDP-D-glucose + beta-Glc-DAG <=> UDP + Glc2-DAG (R12899, EC 2.4.1.315). Catalysed by processive 1,2-diacylglycerol beta-glucosyltransferase: JIR001_21220, JIR001_25830, JIR001_27580.

## Other genes on the map
* lytR_1 (JIR001_29980): LytR family transcriptional regulator [K01005; EC 2.7.8.-]
* lytR_2 (JIR001_30070): transcriptional regulator LytR [K01005; EC 2.7.8.-]
